Heme biosynthesis in Gordonia KTR9

Genome GCF_000143885.2 (Actinomycetota); 12 of 14 orthologous groups present.

- GlnS, Glutamyl-tRNA synthetase (COG0008; EC 6.1.1.17): KTR9_RS02570 (WP_014925087.1, 302 aa), KTR9_RS17600 (WP_044506988.1, 492 aa)
- HemA, Glutamyl-tRNA reductase (COG0373; EC 1.2.1.70): KTR9_RS05400 (WP_010842034.1, 459 aa)
- HemL, Glutamate-1-semialdehyde aminotransferase (COG0001; EC 5.4.3.8): KTR9_RS05475 (WP_014925556.1, 449 aa)
- HemB, Delta-aminolevulinic acid dehydratase (porphobilinogen synthase) (COG0113; EC 4.2.1.24): KTR9_RS05415 (WP_014925546.1, 325 aa)
- HemC, Porphobilinogen deaminase (COG0181; EC 2.5.1.61): KTR9_RS05405 (WP_010842033.1, 314 aa)
- HemD, Uroporphyrinogen-III synthase (COG1587; EC 4.2.1.75): KTR9_RS05410 (WP_010842032.1, 558 aa), KTR9_RS18980 (WP_044508113.1, 394 aa)
- HemE, Uroporphyrinogen-III decarboxylase (COG0407; EC 4.1.1.37): KTR9_RS12025 (WP_083888960.1, 354 aa)
- HemN, Coproporphyrinogen III oxidase, SAM-dependent (COG0635; EC 1.3.98.3): KTR9_RS17115 (WP_014927413.1, 399 aa)
- FldA, Protoporphyrinogen IX dehydrogenase (menaquionone) (COG0716; EC 1.3.5.3): KTR9_RS20480 (WP_010840588.1, 146 aa), KTR9_RS26680 (WP_014924764.1, 552 aa)
- HemY, Protoporphyrinogen IX oxidase (COG1232; EC 1.3.3.4): KTR9_RS12030 (WP_014926584.1, 473 aa)
- HemH, Protoheme ferro-lyase (ferrochelatase) (COG0276; EC 4.99.1.1): KTR9_RS12855 (WP_014926698.1, 380 aa)
- CysG2, Siroheme synthase (precorrin-2 oxidase/ferrochelatase domain) (COG1648; EC 1.3.1.76): KTR9_RS11455 (WP_231632640.1, 430 aa)
Not found in this genome: HemF (COG0408), HemJ (COG1981)
